Phytohormone action > signalling peptides > NCRP (non-cysteine-rich-peptide) category > TDL-peptide activity
Anthoceros agrestis, MapMan bin assignment (PLAZA 5.0)

Identifier: 11.10.1.7
Parent bin: Phytohormone action > signalling peptides > NCRP (non-cysteine-rich-peptide) category
Child terms with annotated genes: Phytohormone action > signalling peptides > NCRP (non-cysteine-rich-peptide) category > TDL-peptide activity > TDL-precursor polypeptide (1); Phytohormone action > signalling peptides > NCRP (non-cysteine-rich-peptide) category > TDL-peptide activity > TDL-peptide receptor (EMS1/MSP1) (1)

Phytohormone action > signalling peptides > NCRP (non-cysteine-rich-peptide) category > TDL-peptide activity > TDL-precursor polypeptide (1):
AagrBONN_evm.TU.Sc2ySwM_344.3222

Phytohormone action > signalling peptides > NCRP (non-cysteine-rich-peptide) category > TDL-peptide activity > TDL-peptide receptor (EMS1/MSP1) (1):
AagrBONN_evm.TU.Sc2ySwM_344.3189
